RNA processing > RNA surveillance > mRNA deadenylation-dependent decay
Actinidia chinensis, MapMan bin assignment (PLAZA 5.0)

Identifier: 16.4.2
Parent bin: RNA processing > RNA surveillance
Child terms with annotated genes: RNA processing > RNA surveillance > mRNA deadenylation-dependent decay > mRNA deadenylation (21); RNA processing > RNA surveillance > mRNA deadenylation-dependent decay > mRNA decapping complex (13); RNA processing > RNA surveillance > mRNA deadenylation-dependent decay > exoribonuclease (XRN4) (2); RNA processing > RNA surveillance > mRNA deadenylation-dependent decay > XRN4-exoribonuclease cofactor (LARP1) (2); RNA processing > RNA surveillance > mRNA deadenylation-dependent decay > mRNA decay factor (PAT1) (5); RNA processing > RNA surveillance > mRNA deadenylation-dependent decay > mRNA helicase (DHH1/DDX6) (3); RNA processing > RNA surveillance > mRNA deadenylation-dependent decay > exoribonuclease (SOV) (2)

RNA processing > RNA surveillance > mRNA deadenylation-dependent decay > mRNA deadenylation (21):
Actinidia00815 Actinidia03020 Actinidia03757 Actinidia03771 Actinidia03772 Actinidia04999 Actinidia07080 Actinidia07100 Actinidia07268 Actinidia07934 Actinidia17285 Actinidia22095 Actinidia24999 Actinidia27202 Actinidia30565 Actinidia32411 Actinidia37262 Actinidia37283 Actinidia37284 Actinidia38242 Actinidia38592

RNA processing > RNA surveillance > mRNA deadenylation-dependent decay > mRNA decapping complex (13):
Actinidia37074, Actinidia35472, Actinidia05399, Actinidia03661, Actinidia16606, Actinidia13684, Actinidia03909, Actinidia00837, Actinidia06773, Actinidia38283, Actinidia30365, Actinidia04013, Actinidia05400

RNA processing > RNA surveillance > mRNA deadenylation-dependent decay > exoribonuclease (XRN4) (2):
Actinidia05759, Actinidia08728

RNA processing > RNA surveillance > mRNA deadenylation-dependent decay > XRN4-exoribonuclease cofactor (LARP1) (2):
Actinidia06991, Actinidia24477

RNA processing > RNA surveillance > mRNA deadenylation-dependent decay > mRNA decay factor (PAT1) (5):
- Actinidia37111
- Actinidia04133
- Actinidia17323
- Actinidia36735
- Actinidia07347

RNA processing > RNA surveillance > mRNA deadenylation-dependent decay > mRNA helicase (DHH1/DDX6) (3):
Actinidia10007, Actinidia12712, Actinidia33429

RNA processing > RNA surveillance > mRNA deadenylation-dependent decay > exoribonuclease (SOV) (2):
- Actinidia03490
- Actinidia29453
